Sulfur relay system - Algoriphagus sanaruensis
KEGG pathway alm04122
Organism: Algoriphagus sanaruensis (Prokaryotes > Bacteria > Bacteroidota > Algoriphagus)
Projected from a reference pathway through KEGG orthologs, so not all of it need apply to this organism.
Class: Genetic Information Processing > Folding, sorting and degradation

Ubiquitin and ubiquitin-like proteins (Ubls) are signalling messengers that control many cellular functions, such as cell proliferation, apoptosis, and DNA repair. It is suggested that Ub-protein modification evolved from prokaryotic sulfurtransfer systems. Molybdenum cofactor (Moco) and thiamin are sulfur-containing cofactors whose biosynthesis includes a key sulfur transfer step that uses unique sulfur carrier proteins, MoaD and ThiS. Ubiquitin, MoaD, and ThiS are all structurally related proteins whose C-termini are activated through adenylation by homologous E1-like enzymes. s2T biosynthesis may share similar chemistry with Moco and thiamin synthesis. In Saccharomyces cerevisiae, Urm1 and Uba4 function as part of a ubl protein conjugation system, though they have sequence homology to bacterial sulfur-transfer enzymes and the ability to function in sulfur transfer.

Interactions and regulation (reference wiring, genes placed by orthology):
* Key: -> activation, -| inhibition, => induced expression, =| repressed expression, --- binding, -+- dissociation, ..> indirect effect, -/- lost interaction, ... state change.
* AO498_11990 [iscS]/AO498_04095 [iscS] -> AO498_15735 [TST]
* AO498_08925 [moaD] --- AO498_08930 [moeZR]
* AO498_08925 [moaD] -> AO498_08935 [MOCS2B]
* AO498_11990 [iscS]/AO498_04095 [iscS] -> AO498_08930 [moeZR]

Genes:
* AO498_11990: cysteine desulfurase IscS [K04487; EC 2.8.1.7]
* AO498_04095: cysteine desulfurase [K04487; EC 2.8.1.7]
* AO498_15735: sulfurtransferase [K01011; EC 2.8.1.1, 2.8.1.2]
* AO498_11015: thiouridylase [K00566; EC 2.8.1.13]
* AO498_08935: molybdopterin converting factor [K03635; EC 2.8.1.12]
* AO498_08910: cyclic pyranopterin phosphate synthase MoaA [K03639; EC 4.1.99.22]
* AO498_08925: hypothetical protein [K03636]
* AO498_08930: dinucleotide-utilizing protein [K21147; EC 2.7.7.80, 2.7.7.-, 2.8.1.11, 2.8.1.-]
* AO498_15630: molybdenum cofactor biosynthesis protein MoaC [K03637; EC 4.6.1.17]
